One subsystem of 16bestgem Pylaiella littoralis, a genome-scale metabolic model of Pylaiella littoralis: 4 reactions and 21 genes.

reaction | equation | compartment | EC | gene rule | PMID
5'-nucleotidase | AMP + H2O -> adenosine + phosphate | cytosol | - | (P_littoralis_Contig10_256_4) or (P_littoralis_Contig26_68_2) or (P_littoralis_Contig96_51_2) or (P_littoralis_Contig570_13_9) or (P_littoralis_Contig241_31_1) or (P_littoralis_Contig161_8_5) or (P_littoralis_Contig199_27_4) or (P_littoralis_Contig162_36_1) or (P_littoralis_Contig164_52_1) or (P_littoralis_Contig142_117_4 and P_littoralis_Contig288_51_1) | -
Adenosine aminohydrolase | adenosine + H2O + H+ -> inosine + ammonium | cytosol | - | (P_littoralis_Contig478_29_1) or (P_littoralis_Contig71_131_1) or (P_littoralis_Contig12_111_1 and P_littoralis_Contig738_29_3) or (P_littoralis_Contig71_131_1 and P_littoralis_Contig3_30_2) or (P_littoralis_Contig3_30_2) or (P_littoralis_Contig352_37_2) or (P_littoralis_Contig1_204_3) or (P_littoralis_Contig129_52_2) | -
Xanthine:NAD+ oxidoreductase | hypoxanthine + NAD+ + H2O -> xanthine + NADH + H+ | cytosol | - | (P_littoralis_Contig974_13_4) or (P_littoralis_Contig215_54_1) | -
xanthine:NAD+ oxidoreductase | xanthine + NAD+ + H2O <-> urate + NADH + H+ | cytosol | - | (P_littoralis_Contig974_13_4) or (P_littoralis_Contig215_54_1) | -

Genes: P_littoralis_Contig478_29_1, P_littoralis_Contig71_131_1, P_littoralis_Contig12_111_1, P_littoralis_Contig738_29_3, P_littoralis_Contig3_30_2, P_littoralis_Contig352_37_2, P_littoralis_Contig1_204_3, P_littoralis_Contig129_52_2, P_littoralis_Contig10_256_4, P_littoralis_Contig26_68_2, P_littoralis_Contig96_51_2, P_littoralis_Contig570_13_9, P_littoralis_Contig241_31_1, P_littoralis_Contig161_8_5, P_littoralis_Contig199_27_4, P_littoralis_Contig162_36_1, P_littoralis_Contig164_52_1, P_littoralis_Contig142_117_4, P_littoralis_Contig288_51_1, P_littoralis_Contig974_13_4, P_littoralis_Contig215_54_1

Subsystem: adenosine nucleotides degradation II